Tetrahydrofolate biosynthesis in Pseudoalteromonas espejiana

Class: Cofactor biosynthesis. Proteins placed by automatic annotation (unreviewed entries).

Sub-pathway: 2-amino-4-hydroxy-6-hydroxymethyl-7,8-dihydropteridine diphosphate from 7,8-dihydroneopterin triphosphate
Step 3 of 4: dihydroneopterin aldolase (EC 4.1.2.25); 7,8-dihydroneopterin epimerase (EC 5.1.99.8). Genes: folB (PES01_16400, A0A510XUT8)
  7,8-dihydroneopterin = 6-hydroxymethyl-7,8-dihydropterin + glycolaldehyde [RHEA:10540]
  7,8-dihydroneopterin = 7,8-dihydromonapterin [RHEA:45328]

Sub-pathway: 7,8-dihydrofolate from 2-amino-4-hydroxy-6-hydroxymethyl-7,8-dihydropteridine diphosphate and 4-aminobenzoate
Step 1 of 2: dihydropteroate synthase (EC 2.5.1.15). Genes: folP (PES01_29140, A0A510XYR1)
  (7,8-dihydropterin-6-yl)methyl diphosphate + 4-aminobenzoate = 7,8-dihydropteroate + diphosphate [RHEA:19949]
Step 2 of 2: tetrahydrofolate synthase (EC 6.3.2.17); dihydrofolate synthase (EC 6.3.2.12). Genes: folC (PES01_36480, A0A510Y0R4)
  (6S)-5,6,7,8-tetrahydrofolyl-(gamma-L-Glu)(n) + L-glutamate + ATP = (6S)-5,6,7,8-tetrahydrofolyl-(gamma-L-Glu)(n+1) + ADP + phosphate + H(+) [RHEA:10580]
  7,8-dihydropteroate + L-glutamate + ATP = 7,8-dihydrofolate + ADP + phosphate + H(+) [RHEA:23584]
  10-formyltetrahydrofolyl-(gamma-L-Glu)(n) + L-glutamate + ATP = 10-formyltetrahydrofolyl-(gamma-L-Glu)(n+1) + ADP + phosphate + H(+) [RHEA:51904]
  (6R)-5,10-methylenetetrahydrofolyl-(gamma-L-Glu)(n) + L-glutamate + ATP = (6R)-5,10-methylenetetrahydrofolyl-(gamma-L-Glu)(n+1) + ADP + phosphate + H(+) [RHEA:51912]

Sub-pathway: 5,6,7,8-tetrahydrofolate from 7,8-dihydrofolate
Step 1 of 1: dihydrofolate reductase (EC 1.5.1.3). Genes: folA (PES01_06160, A0A510XT10)
  (6S)-5,6,7,8-tetrahydrofolate + NADP(+) = 7,8-dihydrofolate + NADPH + H(+) [RHEA:15009]

Not placed at a step:
Other members. Genes: PES01_09520 (A0A510XU46), PES01_16390 (A0A510XUS4)
